A KEGG organism pathway
Organism: Archaeoglobus profundus (Prokaryotes > Archaea > Methanobacteriota > Archaeoglobus)
Genes are placed on KEGG's reference pathway by orthology. The organism may not use every step.

Reactions:
D-Glucose 1-phosphate => dTDP-glucose. dTTP + D-Glucose 1-phosphate <=> Diphosphate + dTDP-glucose (R02328, EC 2.7.7.24). Catalysed by glucose-1-phosphate thymidylyltransferase: Arcpr_0695, Arcpr_1197.
dTDP-glucose => dTDP-4-oxo-6-deoxy-D-glucose. dTDP-glucose <=> dTDP-4-oxo-6-deoxy-D-glucose + H2O (R06513, EC 4.2.1.46). Catalysed by dTDP-glucose 4,6-dehydratase: Arcpr_1198.

This pathway is Acarbose and validamycin biosynthesis - Archaeoglobus profundus.
KEGG pathway apo00525
Class: Metabolism > Biosynthesis of other secondary metabolites
